Organism: Rhodococcus jostii RHA1, genome GCF_000014565.1 (Actinomycetota); 7 of 8 orthologous groups of one pathway present.

- UbiE, Ubiquinone/menaquinone biosynthesis C-methylase UbiE/MenG (COG2226): RHA1_RS03530 (WP_011593984.1, 339 aa), RHA1_RS04155 (WP_009473544.1, 283 aa), RHA1_RS04705 (WP_011594161.1, 297 aa), RHA1_RS08470 (WP_193384928.1, 208 aa), RHA1_RS09705 (WP_009474673.1, 232 aa), RHA1_RS10225 (WP_009474773.1, 277 aa), RHA1_RS11690 (WP_011595132.1, 278 aa), RHA1_RS12250 (WP_148228380.1, 212 aa), RHA1_RS18565 (WP_029539725.1, 226 aa), RHA1_RS19425 (WP_011596522.1, 209 aa), RHA1_RS19930 (WP_011596592.1, 263 aa), RHA1_RS20260 (WP_009477231.1, 271 aa), RHA1_RS22725 (WP_011597010.1, 246 aa), RHA1_RS25380 (WP_043781169.1, 251 aa), RHA1_RS28225 (WP_011597893.1, 258 aa), RHA1_RS29185 (WP_016883308.1, 280 aa), RHA1_RS31565 (WP_007296833.1, 323 aa), RHA1_RS32170 (WP_011598430.1, 233 aa), RHA1_RS32845 (WP_011598536.1, 258 aa), RHA1_RS34365 (WP_011598768.1, 280 aa), RHA1_RS39105 (WP_011599486.1, 231 aa)
- CypX, Cytochrome P450 (COG2124; EC 1.14.14.46): RHA1_RS01870 (WP_050787230.1, 399 aa), RHA1_RS01945 (WP_011593666.1, 412 aa), RHA1_RS02095 (WP_011593696.1, 409 aa), RHA1_RS11505 (WP_011595113.1, 407 aa), RHA1_RS11640 (WP_011595125.1, 403 aa), RHA1_RS12275 (WP_011595234.1, 403 aa), RHA1_RS12740 (WP_011595312.1, 408 aa), RHA1_RS12950 (WP_011595353.1, 410 aa), RHA1_RS14355 (WP_081437435.1, 402 aa), RHA1_RS14970 (WP_081437439.1, 453 aa), RHA1_RS18560 (WP_011596381.1, 409 aa), RHA1_RS18805 (WP_011596419.1, 404 aa), RHA1_RS22375 (WP_050787358.1, 391 aa), RHA1_RS22575 (WP_029539615.1, 465 aa), RHA1_RS22775 (WP_011597017.1, 405 aa), RHA1_RS22785 (WP_009477737.1, 408 aa), RHA1_RS22795 (WP_005244575.1, 450 aa), RHA1_RS22835 (WP_009477746.1, 418 aa), RHA1_RS25490 (WP_050787379.1, 457 aa), RHA1_RS27915 (WP_050787403.1, 406 aa), RHA1_RS35915 (WP_011599010.1, 440 aa), RHA1_RS40010 (WP_237727077.1, 352 aa), RHA1_RS42140 (WP_011600131.1, 103 aa), RHA1_RS43145 (WP_011600344.1, 415 aa), RHA1_RS44070 (WP_237727132.1, 372 aa), RHA1_RS44275 (WP_011600592.1, 439 aa), RHA1_RS51785 (WP_237727013.1, 165 aa)
- BioF, 7-keto-8-aminopelargonate synthetase (COG0156; EC 2.3.1.47): RHA1_RS05080 (WP_011594203.1, 383 aa), RHA1_RS35245 (WP_016880344.1, 217 aa)
- BioA, Adenosylmethionine-8-amino-7-oxononanoate aminotransferase (COG0161; EC 2.6.1.62): RHA1_RS05085 (WP_009473705.1, 431 aa), RHA1_RS17215 (WP_016884783.1, 456 aa), RHA1_RS26295 (WP_011597576.1, 461 aa), RHA1_RS33210 (WP_011598585.1, 410 aa)
- BioD, Dethiobiotin synthetase (COG0132; EC 6.3.3.3): RHA1_RS05075 (WP_011594202.1, 231 aa)
- BioB, Biotin synthase (COG0502; EC 2.8.1.6): RHA1_RS05020 (WP_005260291.1, 337 aa)
- BirA2, Biotin-protein ligase (COG0340; EC 6.3.4.15): RHA1_RS30770 (WP_011598243.1, 282 aa)
Not found in this genome: BioW (COG1424)

Pathway or system: Biotin biosynthesis.
